Organism: Glycine max
Source: MapMan bin assignment (MapMan store resource 533)

Genes assigned to this bin (1):
- LOC100804117 (serine/threonine-protein kinase ATR)

MapMan bin: DNA damage response > DNA damage sensing and signalling > ATR pathway > ATR-ATRIP transducer kinase complex > kinase component ATR
Identifier: 14.1.2.3.1
Parent bin: DNA damage response > DNA damage sensing and signalling > ATR pathway > ATR-ATRIP transducer kinase complex
